Gpatch1
Organism: Mus musculus (translated from human by orthology)
Evidence: text mining, prediction, high-throughput screens or automatic expansion of pathway diagrams; not curated as such by hand
Identifier: Q9DBM1
Protein name: G patch domain-containing protein 1

Text-mined or predicted regulation:
1. Transcription factors without a cited paper, each regulates transcription of Gpatch1: Cebpa, E2f4, Esr1, Ets1, Fos, Foxa1, Gata2, Stat1 [PAZAR, DoRothEA confidence D]; Ctcf [ARACNe-GTEx, PAZAR, DoRothEA confidence D]